# Fructose and mannose metabolism - Durio zibethinus (durian)
KEGG pathway dzi00051
Organism: Durio zibethinus (durian) (Eukaryotes > Plants > Eudicots > Mallow family)
The steps and any description are KEGG's general ones. This genome's genes are matched to them by orthology.
Class: Metabolism > Carbohydrate metabolism

[GDP-Man biosynthesis, Man => GDP-Man (module M01015, complete in this genome)]
1) D-Mannose => D-Mannose 6-phosphate. ATP + D-Mannose <=> ADP + D-Mannose 6-phosphate (R01326, EC 2.7.1.1). Catalysed by hexokinase: 111274573, 111278957, 111281155, 111284200, 111288087, 111290828, 111303165, 111303503, 111303941, 111306499, HKL3 (111316162).
2) D-Mannose 6-phosphate <=> D-Mannose 1-phosphate (R01818, EC 5.4.2.8). Catalysed by phosphomannomutase: 111313842.
3) D-Mannose 1-phosphate => GDP-mannose. GTP + D-Mannose 1-phosphate <=> Diphosphate + GDP-mannose (R00885, EC 2.7.7.13). Catalysed by mannose-1-phosphate guanylyltransferase: 111289197, 111290863, 111291642, 111296383, 111296607, 111310178, 111312043.

[GDP-L-Fuc biosynthesis, GDP-Man => GDP-L-Fuc (module M01016, complete in this genome)]
1) GDP-mannose => GDP-4-dehydro-6-deoxy-D-mannose. GDP-mannose <=> GDP-4-dehydro-6-deoxy-D-mannose + H2O (R00888, EC 4.2.1.47). Catalysed by GDPmannose 4,6-dehydratase: GMD1 (111292971), 111300091, 111316258.
2) GDP-4-dehydro-6-deoxy-D-mannose => GDP-L-fucose. GDP-L-fucose + NADP+ <=> GDP-4-dehydro-6-deoxy-D-mannose + NADPH + H+ (R05692, EC 1.1.1.271). Catalysed by GDP-L-fucose synthase: 111286519.

[Further reactions]
  D-Fructose 6-phosphate <=> D-Mannose 6-phosphate. D-Mannose 6-phosphate <=> D-Fructose 6-phosphate (R00772, EC 5.3.1.8). Catalysed by mannose-6-phosphate isomerase: 111305749, 111313629, 111313634.
  D-Fructose => D-Fructose 6-phosphate. ATP + D-Fructose <=> ADP + D-Fructose 6-phosphate (R00760, EC 2.7.1.1, 2.7.1.4). Catalysed by hexokinase: 111274573, 111278957, 111281155, 111284200, 111288087, 111290828, 111303165, 111303503, 111303941, 111306499, HKL3; fructokinase: 111280043, 111281403, 111287537, 111288489, 111289556, 111302500, 111305393, 111307244, 111310388, 111313184.
  D-Fructose 6-phosphate => D-Fructose 1,6-bisphosphate. ATP + D-Fructose 6-phosphate <=> ADP + D-Fructose 1,6-bisphosphate (R00756, EC 2.7.1.11). Catalysed by 6-phosphofructokinase 1: 111274579, 111280804, 111285266, 111286103, PFK4 (111289246), PFK5 (111292372), 111302959, 111303143, 111316139.
  D-Fructose 1,6-bisphosphate => D-Fructose 6-phosphate. D-Fructose 1,6-bisphosphate + H2O <=> D-Fructose 6-phosphate + Orthophosphate (R00762, EC 3.1.3.11). Catalysed by fructose-1,6-bisphosphatase I: HCEF1 (111295554), 111308674, 111309074, 111311114, 111312211, 111315004.
  D-Fructose 6-phosphate <=> D-Fructose 1,6-bisphosphate. Diphosphate + D-Fructose 6-phosphate <=> Orthophosphate + D-Fructose 1,6-bisphosphate (R00764, EC 2.7.1.90). Catalysed by diphosphate-dependent phosphofructokinase: 111275234, 111280512, 111312944, 111314551, 111315216.
  D-Fructose 1,6-bisphosphate <=> D-Glyceraldehyde 3-phosphate. D-Fructose 1,6-bisphosphate <=> Glycerone phosphate + D-Glyceraldehyde 3-phosphate (R01068, EC 4.1.2.13). Catalysed by fructose-bisphosphate aldolase, class I: 111275549, 111282534, PDE345 (111287586), 111293901, 111296137, 111297280, 111300085, 111308813, 111311753.
  D-Glyceraldehyde 3-phosphate <=> Glycerone phosphate (R01015, EC 5.3.1.1). Catalysed by triosephosphate isomerase (TIM): 111296416, 111297660, 111302154, 111304330, 111308772, TPI (111310206).
  beta-D-Fructose 2,6-bisphosphate => D-Fructose 6-phosphate. beta-D-Fructose 2,6-bisphosphate + H2O <=> D-Fructose 6-phosphate + Orthophosphate (R00763, EC 3.1.3.46). Catalysed by 6-phosphofructo-2-kinase / fructose-2,6-biphosphatase 3: 111284644, 111303506.
  D-Fructose 1-phosphate <=> Glycerone phosphate + D-Glyceraldehyde (R02568, EC 4.1.2.13). Catalysed by fructose-bisphosphate aldolase, class I: 111275549, 111282534, PDE345, 111293901, 111296137, 111297280, 111300085, 111308813, 111311753.
  beta-D-Fructose 2,6-bisphosphate => beta-D-Fructose 6-phosphate. beta-D-Fructose 2,6-bisphosphate + H2O <=> beta-D-Fructose 6-phosphate + Orthophosphate (R02731, EC 3.1.3.46). Catalysed by 6-phosphofructo-2-kinase / fructose-2,6-biphosphatase 3: 111284644, 111303506.
  1,4-beta-D-Mannan => D-Mannose. 1,4-beta-D-Mannan + (n-1) H2O <=> n D-Mannose (R01332, EC 3.2.1.78). Catalysed by mannan endo-1,4-beta-mannosidase: 111278689, 111279730, 111282782, 111291084, MAN7 (111300795), MAN1 (111304913), 111307610, 111309001, 111309290, 111312737, 111314004.
  ADP-mannose => D-Mannose 1-phosphate. ADP-mannose + H2O <=> AMP + D-Mannose 1-phosphate (R02677, EC 3.6.1.21). Catalysed by ADP-sugar diphosphatase: NUDX14 (111305872).
  D-Sorbitol <=> D-Fructose. D-Sorbitol + NAD+ <=> D-Fructose + NADH + H+ (R00875, EC 1.1.1.14). Catalysed by L-iditol 2-dehydrogenase: 111290407, 111291228.
  alpha-D-Glucose <=> D-Fructose (R00878, EC 5.3.1.5). Catalysed by xylose isomerase: 111284119, 111295064, 111310003.

[Modules complete in this genome]
  Ascorbate biosynthesis, plants, fructose-6P => ascorbate (M00114)
  GDP-L-Fuc biosynthesis, GDP-Man => GDP-L-Fuc (M01016)
  GDP-Man biosynthesis, Man => GDP-Man (M01015)
  GDP-Man biosynthesis, Fru-6P => GDP-Man (M01000)
